One subsystem of AGORA2 Ochrobactrum anthropi FRAF13, a genome-scale metabolic model of Ochrobactrum anthropi FRAF13, version 2.01: 3 reactions and 3 genes.
Reactions are grouped by the subsystem they have in other AGORA2 strains.

1. Nitrogen:(NAD) oxidoreductase (N2O-forming), EC 1.7.2.4
   proton + Nitrous oxide + Nicotinamide adenine dinucleotide - reduced => Water + Nitrogen + Nicotinamide adenine dinucleotide  (cytoplasm)
   Genes: Ochrobactrum_anthropi_FRAF13__.RAST.CDS.1251
   MetaNetX MNXR29250

2. Reduced azurin oxygen oxidoreductase
   Water + Nitric oxide + Oxidized azurin <=> 2 proton + Nitrite + Reduced azurin  (cytoplasm)
   Genes: Ochrobactrum_anthropi_FRAF13__.RAST.CDS.1194
   MetaNetX MNXR59187

3. Ureidoglycolate hydrolase, EC 3.5.3.19
   Water + 2 proton + (-)-Ureidoglycolate => Carbon dioxide + glyoxylate + 2 Ammonium  (cytoplasm)
   Genes: Ochrobactrum_anthropi_FRAF13__.RAST.CDS.932
   MetaNetX MNXR84388

Subsystem: Nitrogen metabolism